Teichoic acid biosynthesis - Desulfocurvibacter africanus subsp. africanus
KEGG pathway daf00552
Organism: Desulfocurvibacter africanus subsp. africanus (Prokaryotes > Bacteria > Thermodesulfobacteriota > Desulfocurvibacter)
The steps and any description are KEGG's general ones. This genome's genes are matched to them by orthology.
Only part of this genome's gene assignments is listed here.
Class: Metabolism > Glycan biosynthesis and metabolism

Teichoic acids (TAs) are a class of cell surface glycopolymers found in the cell wall of Gram-positive bacteria. They are anionic polymers consisting of glycerol phosphate (GroP) or ribitol phosphate (RboP) repeat units linked by phosphodiester bonds. There are two types of teichoic acids: wall teichoic acid (WTA), which is attached to peptidoglycan by a disaccharide linkage unit, and lipoteichoic acid (LTA), which is attached to the plasma membrane by the Glc-DAG anchor. The repat units of both WTA and LTA may further be modified by glycosyl residues and/or D-alanine esters, generating structural variations.

## Reactions
* N-Acetyl-alpha-D-glucosaminyl-diphospho-ditrans,octacis-undecaprenol + UDP-N-acetyl-D-mannosamine => N-Acetyl-beta-D-mannosaminyl-(1->4)-N-acetyl-alpha-D-glucosaminyl-diphospho-ditrans,octacis-undecaprenol. UDP-N-acetyl-D-mannosamine + N-Acetyl-alpha-D-glucosaminyl-diphospho-ditrans,octacis-undecaprenol <=> N-Acetyl-beta-D-mannosaminyl-(1->4)-N-acetyl-alpha-D-glucosaminyl-diphospho-ditrans,octacis-undecaprenol + UDP (R06129, EC 2.4.1.187). Catalysed by N-acetylglucosaminyldiphosphoundecaprenol N-acetyl-beta-D-mannosaminyltransferase: Desaf_1151.
